IMP biosynthesis via de novo pathway in Mesobacillus campisalis

Class: Purine metabolism. Proteins placed by automatic annotation (unreviewed entries).

Sub-pathway: IMP from 5-formamido-1-(5-phospho-D-ribosyl)imidazole-4-carboxamide
Step 1 of 1: IMP cyclohydrolase (EC 3.5.4.10); phosphoribosylaminoimidazolecarboxamide formyltransferase (EC 2.1.2.3). Genes: purH (WQ57_23325, A0A0M2SHK2)
  IMP + H2O = 5-formamido-1-(5-phospho-D-ribosyl)imidazole-4-carboxamide [RHEA:18445]
  (6R)-10-formyltetrahydrofolate + 5-amino-1-(5-phospho-beta-D-ribosyl)imidazole-4-carboxamide = 5-formamido-1-(5-phospho-D-ribosyl)imidazole-4-carboxamide + (6S)-5,6,7,8-tetrahydrofolate [RHEA:22192]

Sub-pathway: N(1)-(5-phospho-D-ribosyl)glycinamide from 5-phospho-alpha-D-ribose 1-diphosphate
Step 1 of 2: amidophosphoribosyltransferase (EC 2.4.2.14). Genes: purF (WQ57_23340, A0A0M2SMV2)
  5-phospho-beta-D-ribosylamine + L-glutamate + diphosphate = 5-phospho-alpha-D-ribose 1-diphosphate + L-glutamine + H2O [RHEA:14905]
Step 2 of 2: phosphoribosylamine--glycine ligase (EC 6.3.4.13). Genes: purD (WQ57_23320, A0A0M2SIT3)
  5-phospho-beta-D-ribosylamine + glycine + ATP = N(1)-(5-phospho-beta-D-ribosyl)glycinamide + ADP + phosphate + H(+) [RHEA:17453]

Sub-pathway: N(2)-formyl-N(1)-(5-phospho-D-ribosyl)glycinamide from N(1)-(5-phospho-D-ribosyl)glycinamide (10-formyl THF route)
Step 1 of 1: phosphoribosylglycinamide formyltransferase 1 (EC 2.1.2.2). Genes: purN (WQ57_23330, A0A0M2SNF7)
  N(1)-(5-phospho-beta-D-ribosyl)glycinamide + (6R)-10-formyltetrahydrofolate = N(2)-formyl-N(1)-(5-phospho-beta-D-ribosyl)glycinamide + (6S)-5,6,7,8-tetrahydrofolate + H(+) [RHEA:15053]

Sub-pathway: 5-amino-1-(5-phospho-D-ribosyl)imidazole from N(2)-formyl-N(1)-(5-phospho-D-ribosyl)glycinamide
Step 1 of 2: phosphoribosylformylglycinamidine synthase (EC 6.3.5.3). Genes: purL (WQ57_23345, A0A0M2SIT8), purS (WQ57_23355, A0A0M2SNG0)
  N(2)-formyl-N(1)-(5-phospho-beta-D-ribosyl)glycinamide + L-glutamine + ATP + H2O = 2-formamido-N(1)-(5-O-phospho-beta-D-ribosyl)acetamidine + L-glutamate + ADP + phosphate + H(+) [RHEA:17129]
Step 1 of 2: phosphoribosylformylglycinamidine synthase (EC 6.3.5.3); glutaminase (EC 3.5.1.2). Genes: purQ (WQ57_23350, A0A0M2SHK7)
  N(2)-formyl-N(1)-(5-phospho-beta-D-ribosyl)glycinamide + L-glutamine + ATP + H2O = 2-formamido-N(1)-(5-O-phospho-beta-D-ribosyl)acetamidine + L-glutamate + ADP + phosphate + H(+) [RHEA:17129]
  L-glutamine + H2O = L-glutamate + NH4(+) [RHEA:15889]
Step 2 of 2: phosphoribosylformylglycinamidine cyclo-ligase (EC 6.3.3.1). Genes: purM (WQ57_23335, A0A0M2SKJ8)
  2-formamido-N(1)-(5-O-phospho-beta-D-ribosyl)acetamidine + ATP = 5-amino-1-(5-phospho-beta-D-ribosyl)imidazole + ADP + phosphate + H(+) [RHEA:23032]

Sub-pathway: 5-amino-1-(5-phospho-D-ribosyl)imidazole-4-carboxylate from 5-amino-1-(5-phospho-D-ribosyl)imidazole (N5-CAIR route)
Step 1 of 2: 5-(carboxyamino)imidazole ribonucleotide synthase (EC 6.3.4.18). Genes: purK (WQ57_23370, A0A0M2SNG3)
  5-amino-1-(5-phospho-beta-D-ribosyl)imidazole + hydrogencarbonate + ATP = 5-carboxyamino-1-(5-phospho-D-ribosyl)imidazole + ADP + phosphate + 2 H(+) [RHEA:19317]
Step 2 of 2: 5-(carboxyamino)imidazole ribonucleotide mutase (EC 5.4.99.18). Genes: purE (WQ57_23375, A0A0M2SKK9)
  5-carboxyamino-1-(5-phospho-D-ribosyl)imidazole + H(+) = 5-amino-1-(5-phospho-D-ribosyl)imidazole-4-carboxylate [RHEA:13193]

Sub-pathway: 5-amino-1-(5-phospho-D-ribosyl)imidazole-4-carboxamide from 5-amino-1-(5-phospho-D-ribosyl)imidazole-4-carboxylate
Step 1 of 2: phosphoribosylaminoimidazolesuccinocarboxamide synthase (EC 6.3.2.6). Genes: purC (WQ57_23360, A0A0M2SKK3), purC (WQ57_01910, A0A0M2T0T9)
  5-amino-1-(5-phospho-D-ribosyl)imidazole-4-carboxylate + L-aspartate + ATP = (2S)-2-[5-amino-1-(5-phospho-beta-D-ribosyl)imidazole-4-carboxamido]succinate + ADP + phosphate + 2 H(+) [RHEA:22628]
Step 2 of 2: adenylosuccinate lyase (EC 4.3.2.2). Genes: WQ57_23365 (A0A0M2SMV7)
  N(6)-(1,2-dicarboxyethyl)-AMP = fumarate + AMP [RHEA:16853]
  (2S)-2-[5-amino-1-(5-phospho-beta-D-ribosyl)imidazole-4-carboxamido]succinate = 5-amino-1-(5-phospho-beta-D-ribosyl)imidazole-4-carboxamide + fumarate [RHEA:23920]

Sub-pathway: formate from 10-formyl-5,6,7,8-tetrahydrofolate
Step 1 of 1: formyltetrahydrofolate deformylase (EC 3.5.1.10). Genes: purU (WQ57_10330, A0A0M2SWU9), purU (WQ57_11205, A0A0M2SZL8)
  (6R)-10-formyltetrahydrofolate + H2O = (6S)-5,6,7,8-tetrahydrofolate + formate + H(+) [RHEA:19833]
